Organism: Mycolicibacterium neworleansense. Proteins placed by automatic annotation (unreviewed entries).

Other members. Genes: BN2156_02564 (A0A0H5RPF9)

Pathway: UDP-alpha-D-xylose biosynthesis (nucleotide-sugar biosynthesis) in Mycolicibacterium neworleansense.
